Solute transport > carrier-mediated transport
Oryza sativa ssp. japonica, MapMan bin assignment (PLAZA 5.0)

Identifier: 24.2
Parent bin: Solute transport
Child terms with annotated genes: Solute transport > carrier-mediated transport > DMT superfamily (132); Solute transport > carrier-mediated transport > OPT family (28); Solute transport > carrier-mediated transport > ZIP family (16); Solute transport > carrier-mediated transport > VIT family (7); Solute transport > carrier-mediated transport > solute transporter (MTCC) (61); Solute transport > carrier-mediated transport > maltose transporter (MEX) (1); Solute transport > carrier-mediated transport > anion channel / anion:proton antiporter (CLC) (6); Solute transport > carrier-mediated transport > nucleoside transporter (ENT) (4); Solute transport > carrier-mediated transport > phosphate transporter (PHT2) (1); Solute transport > carrier-mediated transport > glycerate:glycolate transporter (PLGG1) (1); Solute transport > carrier-mediated transport > potassium/sodium cation transporter (HKT) (7); Solute transport > carrier-mediated transport > MFS superfamily (251); Solute transport > carrier-mediated transport > manganese/calcium cation transporter (BICAT) (4); Solute transport > carrier-mediated transport > fatty acid transporter (FAX) (2); Solute transport > carrier-mediated transport > MPC pyruvate carrier complex (5); Solute transport > carrier-mediated transport > plastidial nitrite transporter (NITR2) (1); Solute transport > carrier-mediated transport > plastidial iron permease (PIC1) (2); Solute transport > carrier-mediated transport > choline transporter (CHER/CTL1) (2); Solute transport > carrier-mediated transport > APC superfamily (149); Solute transport > carrier-mediated transport > MOP superfamily (50); Solute transport > carrier-mediated transport > BART superfamily (25); Solute transport > carrier-mediated transport > TOC superfamily (32); Solute transport > carrier-mediated transport > IT superfamily (15); Solute transport > carrier-mediated transport > CPA superfamily (27); Solute transport > carrier-mediated transport > CDF superfamily (26)

Solute transport > carrier-mediated transport > DMT superfamily (132):
LOC107275755, LOC107275824, LOC107275853, LOC107275930, LOC107275943, LOC107275954, LOC107276436, LOC107276568, LOC107276572, LOC107276970, LOC107278193, LOC112936002, LOC4324489, LOC4324766, LOC4324996, LOC4325028, LOC4325183, LOC4325285, LOC4325409, LOC4325526, LOC4325527, LOC4325528, LOC4326073, LOC4326365, LOC4326725,
LOC4326880, LOC4327536, LOC4327644, LOC4327682, LOC4327998, LOC4328344, LOC4329484, LOC4329739, LOC4329914, LOC4329973, LOC4329977, LOC4330044, LOC4330368, LOC4330450, LOC4330851, LOC4331414, LOC4331629, LOC4331883, LOC4331958, LOC4332057, LOC4332478, LOC4333839, LOC4335601, LOC4335836, LOC4335838,
LOC4336031, LOC4336243, LOC4336803, LOC4336804, LOC4337195, LOC4337479, LOC4337510, LOC4337564, LOC4337618, LOC4337657, LOC4337925, LOC4338116, LOC4338343, LOC4338773, LOC4338847, LOC4338878, LOC4338935, LOC4339187, LOC4339191, LOC4339301, LOC4339571, LOC4339862, LOC4339878, LOC4339879, LOC4340355,
LOC4340455, LOC4341132, LOC4341175, LOC4341421, LOC4341862, LOC4342024, LOC4342074, LOC4343251, LOC4343418, LOC4343425, LOC4343427, LOC4343687, LOC4343722, LOC4344442, LOC4344457, LOC4344605, LOC4344834, LOC4344918, LOC4345334, LOC4345517, LOC4346184, LOC4346327, LOC4346653, LOC4347112, LOC4347320,
LOC4347321, LOC4347556, LOC4348252, LOC4348257, LOC4348283, LOC4348916, LOC4348990, LOC4349727, LOC4351444, LOC4351533, LOC4351535, LOC4352000, LOC4352285, LOC4352286, LOC4352325, LOC9266097, LOC9266247, LOC9267767, LOC9268305, LOC9268677, LOC9269046, LOC9270384, LOC9270697, LOC9270724, LOC9271373,
Os02g0103600, Os05g0106300, Os05g0357500, Os07g0527000, Os07g0527300, Os11g0136300, Os12g0503300

Solute transport > carrier-mediated transport > OPT family (28):
- B1053A04.20-2
- LOC4339963 (oligopeptide transporter 7)
- LOC4345909 (oligopeptide transporter 5)
- LOC9269293 (oligopeptide transporter 1)
- LOC9268232 (iron-phytosiderophore transporter YSL15-like)
- LOC4326360 (probable metal-nicotianamine transporter YSL1)
- LOC9267947 (probable metal-nicotianamine transporter YSL14)
- LOC9268661 (oligopeptide transporter 4)
- LOC107275370 (oligopeptide transporter 4)
- LOC4339979 (oligopeptide transporter 7)
- LOC4334129 (oligopeptide transporter 3)
- LOC4335676 (probable metal-nicotianamine transporter YSL6)
- LOC4338223 (probable metal-nicotianamine transporter YSL3)
- LOC4328078 (probable metal-nicotianamine transporter YSL8)
- LOC4330161 (metal-nicotianamine transporter YSL2-like)
- LOC4339962 (oligopeptide transporter 7)
- LOC4336442 (probable metal-nicotianamine transporter YSL12)
- LOC4337382 (probable metal-nicotianamine transporter YSL10)
- LOC4336441 (probable metal-nicotianamine transporter YSL13)
- LOC4336844 (oligopeptide transporter 4)
- LOC4336546 (probable metal-nicotianamine transporter YSL16)
- LOC4336545 (probable metal-nicotianamine transporter YSL9)
- LOC4327424 (probable metal-nicotianamine transporter YSL18)
- LOC4338224 (probable metal-nicotianamine transporter YSL4)
- LOC4328077 (probable metal-nicotianamine transporter YSL7)
- LOC4345163 (probable metal-nicotianamine transporter YSL17)
- LOC4336445 (probable metal-nicotianamine transporter YSL11)
- LOC4335677 (probable metal-nicotianamine transporter YSL5)

Solute transport > carrier-mediated transport > ZIP family (16):
- LOC4326394 (zinc transporter 1-like)
- LOC4333098 (zinc transporter 2-like)
- LOC4333667 (fe(2+) transport protein 2-like)
- LOC4333669 (fe(2+) transport protein 1-like)
- LOC4336971 (zinc transporter 3-like)
- LOC4337908 (zinc transporter 6-like)
- LOC4338051 (zinc transporter 7-like)
- LOC4338391 (putative zinc transporter At3g08650)
- LOC4339080 (zinc transporter 9-like)
- LOC4339082 (zinc transporter 5-like)
- LOC4342782 (zinc transporter 8-like)
- LOC4344937 (zinc transporter 4-like)
- LOC4345792 (IAA-alanine resistance protein 1)
- LOC9271816 (zinc transporter 10)
- Os02g0196000
- Os02g0702700

Solute transport > carrier-mediated transport > VIT family (7):
- LOC4330135 (vacuolar iron transporter homolog 1-like)
- LOC4336075 (vacuolar iron transporter 1.1-like)
- LOC4336526 (vacuolar iron transporter homolog 2-like)
- LOC4337475 (vacuolar iron transporter homolog 5-like)
- LOC4339849 (membrane protein of ER body-like protein)
- LOC4346978 (vacuolar iron transporter 1.2-like)
- Os11g0161900

Solute transport > carrier-mediated transport > solute transporter (MTCC) (61):
LOC4324463, LOC4325457, LOC4326209, LOC4326348, LOC4326732, LOC4326735, LOC4326831, LOC4326984, LOC4327687, LOC4327818, LOC4328650, LOC4328656, LOC4328774, LOC4328781, LOC4330240, LOC4330539, LOC4330845, LOC4331797, LOC4331904, LOC4332049, LOC4332347, LOC4332367, LOC4332510, LOC4332542, LOC4334018,
LOC4334148, LOC4335983, LOC4335985, LOC4337945, LOC4338082, LOC4338353, LOC4338524, LOC4338540, LOC4338691, LOC4339755, LOC4340459, LOC4341460, LOC4341470, LOC4342959, LOC4345459, LOC4345841, LOC4346061, LOC4347193, LOC4347248, LOC4347309, LOC4347459, LOC4347528, LOC4347806, LOC4348556, LOC4349475,
LOC4349476, LOC4349540, LOC4350398, LOC4351065, LOC4351228, LOC4351248, LOC4352409, LOC9266735, LOC9267032, LOC9270318, Os09g0388550

Solute transport > carrier-mediated transport > maltose transporter (MEX) (1):
LOC4336889

Solute transport > carrier-mediated transport > anion channel / anion:proton antiporter (CLC) (6):
LOC4345939, LOC9267257, LOC9267520, LOC4333804, LOC4345218, LOC4330553

Solute transport > carrier-mediated transport > nucleoside transporter (ENT) (4):
LOC4343573, LOC4343575, LOC4343574, LOC4344923

Solute transport > carrier-mediated transport > phosphate transporter (PHT2) (1):
LOC4329844

Solute transport > carrier-mediated transport > glycerate:glycolate transporter (PLGG1) (1):
LOC4324032

Solute transport > carrier-mediated transport > potassium/sodium cation transporter (HKT) (7):
HKT2;3, HKT1;1, HKT2;1, LOC4327757, HKT1;3, HKT2;4, HKT1;4

Solute transport > carrier-mediated transport > MFS superfamily (251):
LOC4331286, LOC4338778, LOC4330310, LOC4336451, LOC4338779, LOC4344694, LOC4343603, LOC4331635, LOC4338880, Os05g0376400, LOC4336852, LOC4338457, LOC4347968, LOC4342689, LOC9271131, LOC4350505, LOC4331945, LOC107276819, Os08g0298500, LOC4344504, LOC107277989, LOC4335113, LOC4342007, LOC4352522, LOC4337285,
LOC4350836, LOC4349512, LOC9266436, LOC4340701, LOC4335932, LOC4340300, PHT4;6, Os07g0100600, LOC9268091, LOC4340073, LOC9270036, Os08g0527700, LOC107276699, LOC4352335, LOC4332183, LOC4329741, LOC4341302, LOC4329743, LOC4326444, LOC4324568, LOC4338881, LOC4343590, LOC4330176, LOC4344808, LOC4332900,
LOC4351427, LOC4336724, LOC4333528, LOC4345544, LOC9267261, LOC4336618, LOC4336249, LOC4326342, LOC4337504, Os01g0386600, LOC4343729, LOC107277478, LOC136356407, LOC107277144, LOC4332182, LOC4335116, LOC4339644, LOC4347965, PHT4;3, Os10g0110250, LOC4331221, LOC4336013, Os10g0404566, LOC107276738, LOC4336017,
LOC107275647, LOC4349134, LOC4325015, Os07g0131250, LOC4332901, LOC4349562, LOC107278554, OsTOM1, LOC9272544, LOC4324187, LOC4338671, LOC9271316, LOC4328999, LOC107276168, Os02g0832100, LOC4346714, LOC4349516, Os02g0757400, LOC4347964, LOC4343669, LOC4329742, LOC4349251, LOC4344690, LOC4328051, LOC136351202,
Os06g0299500, LOC4336012, LOC107276905, LOC4340305, LOC4342334, LOC4325928, LOC4336015, LOC4350983, LOC4327021, LOC4349705, LOC4334908, LOC4329781, LOC4334410, Os12g0637700, LOC4331634, Os10g0404533, LOC4328685, LOC112937603, LOC9272592, LOC107276655, LOC4346567, LOC4348440, LOC4350285, LOC4349793, LOC4349384,
LOC4331637, LOC4328052, LOC4326904, Os01g0871900, LOC4327022, LOC107276164, LOC4330421, LOC4348741, LOC107275292, LOC4347061, LOC107276672, LOC4336250, LOC4346342, LOC4337418, LOC9268870, LOC4334618, LOC4347971, LOC4346892, Os12g0240875, PHT4;2, LOC4335115, LOC4324249, LOC4327585, LOC4325014, LOC4331389,
LOC4340618, LOC4336854, LOC4331542, LOC4336476, LOC4352906, LOC9266772, LOC4324003, LOC9269916, LOC9267831, Os07g0403800, LOC4340347, LOC4351424, Os09g0371300, Os05g0336200, LOC4350283, Os06g0324300, LOC4352914, LOC107276270, LOC4337103, PHT4;5, Os04g0691400, LOC4349708, LOC4342198, LOC4324944, LOC4346138,
LOC107275739, LOC4328798, LOC4348864, LOC4334447, OsNPF8.1, Os02g0519401, LOC4336298, LOC4340904, LOC4325804, LOC4338777, LOC4329756, LOC4343051, Os11g0284300, LOC4331775, LOC4347097, LOC4346891, LOC9267349, LOC4351831, LOC9271734, Os01g0872450, LOC4330257, LOC4333366, LOC4324322, LOC4352225, LOC4348473,
LOC4352902, LOC4349517, LOC4336377, LOC107277983, LOC4343728, LOC4343841, LOC4347702, LOC4336248, LOC107276316, LOC4348577, LOC107275888, LOC4337417, Os04g0597501, LOC9270493, LOC4339096, LOC4331559, LOC4326343, LOC4328379, LOC4339994, LOC107275645, LOC4324947, LOC4330525, LOC4332079, LOC4348866, LOC4350145,
LOC4330372, LOC4336011, LOC112935994, LOC107276138, LOC4342413, PHT4;7, LOC4336851, LOC9271385, LOC4349339, LOC4348740, LOC4339710, LOC4336318, Os01g0872400, LOC4351426, LOC9272029, LOC4334522, LOC4342006, LOC4349712, LOC4348111, LOC4341378, Os01g0871700, LOC4352329, Os06g0705600, LOC4342602, LOC4324386,
LOC4335666

Solute transport > carrier-mediated transport > manganese/calcium cation transporter (BICAT) (4):
- LOC4346111 (GDT1-like protein 4)
- LOC4350494 (GDT1-like protein 3)
- LOC4350683 (GDT1-like protein 2, chloroplastic)
- LOC9272318 (GDT1-like protein 1, chloroplastic)

Solute transport > carrier-mediated transport > fatty acid transporter (FAX) (2):
LOC4333277 LOC4337241

Solute transport > carrier-mediated transport > MPC pyruvate carrier complex (5):
LOC4343123, LOC4345333, LOC4345559, LOC4343558, LOC4346901

Solute transport > carrier-mediated transport > plastidial nitrite transporter (NITR2) (1):
- LOC4333744 (uncharacterized LOC4333744)

Solute transport > carrier-mediated transport > plastidial iron permease (PIC1) (2):
LOC4328550, LOC4341611

Solute transport > carrier-mediated transport > choline transporter (CHER/CTL1) (2):
- LOC4337433 (choline transporter protein 1)
- LOC4337431 (choline transporter protein 1)

Solute transport > carrier-mediated transport > APC superfamily (149):
- LOC4324758 (nucleobase-ascorbate transporter 12)
- LOC4352828 (cationic amino acid transporter 2, vacuolar)
- LOC4325538 (cationic amino acid transporter 5)
- LOC4345528 (sulfate transporter 1.2)
- LOC4329486 (potassium transporter 19-like)
- LOC9269115 (potassium transporter 21)
- LOC4330195 (cationic amino acid transporter 9, chloroplastic)
- LOC4324220 (amino-acid permease BAT1 homolog)
- LOC4333307 (probable polyamine transporter At1g31830)
- LOC4336049 (amino acid transporter AVT1I)
- OsLAT4
- LOC4336684 (amino acid transporter AVT3B)
- LOC4326945 (potassium transporter 5)
- LOC4331703 (sulfate transporter 3.1)
- LOC4352640 (metal transporter Nramp6-like)
- LOC4345789 (probable potassium transporter 4)
- LOC4344567 (lysine histidine transporter 1)
- LOC4352654 (nucleobase-ascorbate transporter 3)
- LOC4330433 (polyamine transporter PUT1-like)
- LOC4340095 (probable sulfate transporter 3.4)
- LOC4351718 (amino acid permease 3)
- LOC4331935 (sulfate transporter 1.2)
- LOC4348651 (sulfate transporter 3.1)
- LOC4340724 (potassium transporter 24)
- LOC4340560 (amino acid permease 8)
- LOC4349818 (cationic amino acid transporter 6, chloroplastic)
- Os07g0286950
- LOC107276021 (amino acid transporter AVT1H)
- LOC4340559 (amino acid transporter AVT1I)
- LOC4338948 (auxin transporter-like protein 2)
- LOC4345999 (potassium transporter 26-like)
- LOC4332954 (probable polyamine transporter At3g13620)
- LOC4352546 (boron transporter 1)
- LOC4325737 (probable potassium transporter 3)
- Os04g0201800
- OsLAT3
- LOC4342859 (metal transporter Nramp5-like)
- LOC4332229 (auxin transporter-like protein 3)
- LOC4330252 (purine-uracil permease NCS1)
- LOC4324697 (probable sulfate transporter 3.5)
- LOC4342775 (amino acid transporter ANT1)
- LOC4326627 (probable GABA transporter 2)
- LOC4345399 (nucleobase-ascorbate transporter 2)
- LOC4325823 (amino-acid permease BAT1 homolog)
- LOC4333560 (proline transporter 1-like)
- LOC4330594 (amino acid transporter AVT6A)
- LOC4336552 (cationic amino acid transporter 6, chloroplastic)
- LOC4348107 (auxin transporter-like protein 3)
- LOC4351877 (lysine histidine transporter 2)
- OsLAT2
- LOC4337235 (probable sulfate transporter 3.3)
- LOC4342166 (probable proline transporter 2)
- LOC4327987 (amino acid permease 3)
- OsHAK7
- LOC4325959 (amino acid transporter AVT1I)
- LOC4325824 (amino-acid permease BAT1 homolog)
- LOC4336979 (probable potassium transporter 11)
- LOC4341285 (amino acid permease 3)
- LOC4341650 (amino acid transporter AVT6E)
- LOC4337963 (putative boron transporter 5)
- LOC4337277 (probable amino acid permease 7)
- LOC9267339 (metal transporter Nramp3-like)
- LOC4325919 (molybdate transporter 2)
- LOC4349520 (urea-proton symporter DUR3-like)
- OsATL14
- LOC4329489 (potassium transporter 20-like)
- LOC4328200 (metal transporter NRAT1-like)
- LOC4351675 (amino acid permease 3)
- LOC4350385 (adenine/guanine permease AZG2)
- LOC4323905 (cation-chloride cotransporter 2-like)
- LOC4331932 (low affinity sulfate transporter 3)
- LOC4342752 (uncharacterized LOC4342752)
- LOC4342343 (amino acid permease 6)
- LOC4341805 (probable potassium transporter 13)
- LOC4336662 (lysine histidine transporter-like 8)
- LOC107275818 (boron transporter 4)
- LOC4328577 (amino acid transporter AVT6A)
- LOC4347211 (probable potassium transporter 17)
- LOC4325616 (nucleobase-ascorbate transporter 2)
- LOC4335899 (amino-acid permease BAT1 homolog)
- LOC4351717 (amino acid permease 6)
- LOC4339758 (probable GABA transporter 2)
- LOC4336950 (probable potassium transporter 15)
- LOC4338844 (amino acid permease 3)
- LOC4330966 (amino acid transporter AVT1A)
- LOC4352779 (histone-lysine N-methyltransferase ATXR7)
- LOC4347862 (potassium transporter 18-like)
- BOR2
- LOC4327977 (amino acid transporter AVT1C)
- LOC4325094 (amino acid permease 5)
- LOC4333296 (potassium transporter 27-like)
- LOC4332012 (metal transporter Nramp2-like)
- LOC4334572 (amino acid transporter ANT1)
- LOC4345589 (nucleobase-ascorbate transporter 6)
- LOC4345272 (cation-chloride cotransporter 1-like)
- LOC9266924 (probable sulfate transporter 3.5)
- LOC4351676 (amino acid permease 3)
- LOC4352634 (probable polyamine transporter At3g19553)
- LOC4346706 (nucleobase-ascorbate transporter 2)
- LOC4336065 (lysine histidine transporter-like 6)
- LOC4344419 (molybdate transporter 1)
- OsSultr2
- LOC4348708 (cationic amino acid transporter 3, mitochondrial)
- LOC4346918 (potassium transporter 23-like)
- LOC4326793 (probable potassium transporter 2)
- LOC9271735 (putative potassium transporter 8)
- LOC4346932 (nucleobase-ascorbate transporter 6)
- LOC4340751 (amino acid transporter AVT6A)
- LOC4330614 (potassium transporter 25-like)
- LOC9268868 (amino-acid permease BAT1 homolog)
- LOC4349885 (putative auxin transporter-like protein 4)
- LOC4324989 (proline transporter 1)
- LOC4330564 (probable amino acid permease 7)
- LOC4342862 (metal transporter Nramp1-like)
- LOC4334620 (nucleobase-ascorbate transporter 6)
- LOC4333298 (probable potassium transporter 16)
- LOC4324486 (metal transporter Nramp4-like)
- LOC4324999 (amino acid permease 4)
- LOC4335729 (potassium transporter 1-like)
- LOC4333602 (uncharacterized LOC4333602)
- LOC4352600 (amino acid transporter AVT1C)
- LOC4331937 (sulfate transporter 1.2)
- LOC4325958 (amino acid transporter AVT1I)
- LOC4341591 (amino acid transporter AVT6A)
- LOC4326820 (potassium transporter 6-like)
- LOC4352231 (lysine histidine transporter-like 8)
- LOC4343344 (probable potassium transporter 14)
- LOC4349989 (amino acid permease 3)
- LOC4324749 (auxin transporter-like protein 1)
- OsAAP11G
- LOC4343268 (nucleobase-ascorbate transporter 11)
- LOC107276054 (lysine histidine transporter 1)
- LOC4346475 (sulfate transporter 4.1, chloroplastic)
- LOC107275890 (cationic amino acid transporter 6, chloroplastic)
- LOC4324757 (GABA transporter 1)
- LOC4340561 (amino acid permease 4)
- LOC4341573 (potassium transporter 10-like)
- LOC4338446 (adenine/guanine permease AZG1)
- LOC4344288 (probable potassium transporter 9)
- LOC4326066 (amino-acid permease BAT1 homolog)
- LOC4330274 (amino acid transporter AVT3B)
- LOC4330689 (nucleobase-ascorbate transporter 6)
- LOC4327515 (amino acid transporter AVT6C)
- LOC4325822 (amino-acid permease BAT1 homolog)
- LOC4341225 (cationic amino acid transporter 8, vacuolar)
- LOC4333795 (nucleobase-ascorbate transporter LPE1)
- LOC4325092 (amino acid permease 8)
- LOC4348621 (GABA transporter 1)
- LOC4336122 (probable amino acid permease 7)

Solute transport > carrier-mediated transport > MOP superfamily (50):
- LOC107275911 (protein DETOXIFICATION 42)
- LOC107276046 (protein DETOXIFICATION 16)
- LOC107276262 (protein DETOXIFICATION 51)
- LOC107276484 (protein DETOXIFICATION 55)
- LOC4324144 (protein DETOXIFICATION 12)
- LOC4324490 (protein DETOXIFICATION 12)
- LOC4325491 (protein DETOXIFICATION 33)
- LOC4328128 (protein DETOXIFICATION 46, chloroplastic)
- LOC4330303 (protein DETOXIFICATION 49)
- LOC4331178 (protein DETOXIFICATION 35)
- LOC4331884 (protein DETOXIFICATION 27)
- LOC4332069 (protein DETOXIFICATION 42)
- LOC4333287 (protein DETOXIFICATION 40)
- LOC4333288 (protein DETOXIFICATION 40)
- LOC4333289 (protein DETOXIFICATION 40)
- LOC4333291 (protein DETOXIFICATION 40)
- LOC4333501 (protein DETOXIFICATION 29)
- LOC4334722 (protein DETOXIFICATION 54)
- LOC4334854 (protein DETOXIFICATION 56)
- LOC4335602 (protein DETOXIFICATION 16)
- LOC4336717 (protein DETOXIFICATION 49)
- LOC4341093 (protein DETOXIFICATION 16)
- LOC4341095 (protein DETOXIFICATION 16)
- LOC4341096 (protein DETOXIFICATION 16)
- LOC4342011 (protein DETOXIFICATION 16)
- LOC4342209 (protein DETOXIFICATION 18)
- LOC4343254 (uncharacterized LOC4343254)
- LOC4343318 (protein DETOXIFICATION 19)
- LOC4343383 (protein DETOXIFICATION 40)
- LOC4345846 (protein DETOXIFICATION 27)
- LOC4346253 (protein DETOXIFICATION 33)
- LOC4346338 (protein DETOXIFICATION 34)
- LOC4347324 (protein DETOXIFICATION 27)
- LOC4347624 (protein DETOXIFICATION 49)
- LOC4347774 (protein DETOXIFICATION 45, chloroplastic)
- LOC4348245 (protein DETOXIFICATION 29)
- LOC4348274 (protein DETOXIFICATION 42)
- LOC4348368 (protein DETOXIFICATION 16)
- LOC4348369 (protein DETOXIFICATION 16)
- LOC4349644 (protein DETOXIFICATION 21)
- LOC4349662 (protein DETOXIFICATION 21)
- LOC4351269 (protein DETOXIFICATION 44, chloroplastic-like)
- LOC4351384 (protein DETOXIFICATION 21)
- LOC4352793 (protein DETOXIFICATION 41)
- LOC9269996 (protein DETOXIFICATION 14)
- LOC9270049 (protein DETOXIFICATION 48)
- LOC9270974 (protein DETOXIFICATION 16)
- LOC9271721 (protein DETOXIFICATION 49)
- Os11g0129200
- Os12g0125800

Solute transport > carrier-mediated transport > BART superfamily (25):
- LOC107277804 (probable auxin efflux carrier component 5a)
- LOC4324368 (probable auxin efflux carrier component 5a)
- LOC4325577 (probable auxin efflux carrier component 8)
- LOC4325917 (probable sodium/metabolite cotransporter BASS2, chloroplastic)
- LOC4326565 (auxin efflux carrier component 3a-like)
- LOC4327495 (protein PIN-LIKES 6)
- LOC4327533 (probable auxin efflux carrier component 9)
- LOC4329356 (probable sodium/metabolite cotransporter BASS3, chloroplastic)
- LOC4329548 (probable sodium/metabolite cotransporter BASS4, chloroplastic)
- LOC4335634 (probable sodium/metabolite cotransporter BASS1, chloroplastic)
- LOC4339130 (protein PIN-LIKES 6)
- LOC4340580 (probable auxin efflux carrier component 1c)
- LOC4341736 (auxin efflux carrier component 2-like)
- LOC4344852 (protein PIN-LIKES 2)
- LOC4346116 (probable auxin efflux carrier component 5c)
- LOC4347506 (probable auxin efflux carrier component 5b)
- LOC4347609 (probable sodium/metabolite cotransporter BASS5, chloroplastic)
- LOC4347808 (protein PIN-LIKES 7)
- LOC4347809 (protein PIN-LIKES 7)
- LOC4349716 (probable auxin efflux carrier component 1b)
- LOC4351432 (probable auxin efflux carrier component 1d)
- LOC9270681 (probable auxin efflux carrier component 3b)
- LOC9271666 (sodium/pyruvate cotransporter BASS2, chloroplastic)
- LOC9272362 (protein PIN-LIKES 3)
- PIN1A (auxin efflux carrier component 1a-like)

Solute transport > carrier-mediated transport > TOC superfamily (32):
- LOC4331671 (chloroplast protein FOR GROWTH AND FERTILITY 2)
- LOC4338107 (bidirectional sugar transporter SWEET3a)
- Os09g0254050
- LOC107276731 (bidirectional sugar transporter SWEET16)
- LOC4324213 (bidirectional sugar transporter SWEET6b-like)
- LOC107278067 (bidirectional sugar transporter SWEET11)
- LOC134336364 (bidirectional sugar transporter SWEET6)
- LOC4329093 (bidirectional sugar transporter SWEET4-like)
- LOC4339930 (chloroplast protein FOR GROWTH AND FERTILITY 2)
- OsSWEET7e
- LOC4350572 (bidirectional sugar transporter SWEET14-like)
- Os09g0256600
- LOC4326868 (bidirectional sugar transporter SWEET2a-like)
- OsSWEET7a
- LOC4327049 (sulfite exporter TauE/SafE family protein 2)
- LOC4333970 (sulfite exporter TauE/SafE family protein 4)
- LOC4352201 (bidirectional sugar transporter SWEET13-like)
- LOC4329464 (bidirectional sugar transporter SWEET15-like)
- LOC107276631 (bidirectional sugar transporter SWEET7c)
- LOC4332795 (bidirectional sugar transporter SWEET16-like)
- LOC4326923 (bidirectional sugar transporter SWEET2b-like)
- LOC4346153 (bidirectional sugar transporter SWEET11-like)
- OsSWEET7b
- LOC4324648 (bidirectional sugar transporter SWEET3b)
- LOC4345471 (sulfite exporter TauE/SafE family protein 3)
- LOC4332825 (bidirectional sugar transporter SWEET12-like)
- LOC4346797 (sulfite exporter TauE/SafE family protein 3)
- LOC4338851 (bidirectional sugar transporter SWEET1b-like)
- LOC4327050 (sulfite exporter TauE/SafE family protein 5)
- LOC4345461 (sulfite exporter TauE/SafE family protein 3)
- OsSWEET7d
- LOC4339772 (bidirectional sugar transporter SWEET5-like)

Solute transport > carrier-mediated transport > IT superfamily (15):
- LOC4331090 (phosphate transporter PHO1-2-like)
- LOC4331184 (silicon efflux transporter LSI2-like)
- LOC4331328 (silicon efflux transporter LSI2-like)
- LOC4331617 (silicon efflux transporter LSI2-like)
- LOC4341088 (phosphate transporter PHO1-3-like)
- LOC4345856 (dicarboxylate transporter 2.1, chloroplastic)
- LOC4345968 (tonoplast dicarboxylate transporter)
- LOC4346388 (sodium/proton antiporter 1)
- LOC4347332 (dicarboxylate transporter 2.1, chloroplastic)
- LOC4347418 (tonoplast dicarboxylate transporter)
- LOC4348760 (silicon efflux transporter LSI2-like)
- LOC4349293 (silicon efflux transporter LSI3-like)
- LOC4352342 (dicarboxylate transporter 1, chloroplastic)
- LOC9270401 (phosphate transporter PHO1-1-like)
- Os09g0470000

Solute transport > carrier-mediated transport > CPA superfamily (27):
- LOC9267291 (cation/H(+) antiporter 15)
- LOC4346626 (sodium/hydrogen exchanger 6)
- OsCHX06
- LOC4331269 (cation/H(+) antiporter 15)
- LOC4351027 (sodium/hydrogen exchanger 1-like)
- LOC9268831 (cation/H(+) antiporter 15)
- LOC4341306 (K(+) efflux antiporter 4)
- LOC4352928 (sodium/hydrogen exchanger 8)
- LOC4349570 (cation/H(+) antiporter 15)
- LOC9272586 (cation/H(+) antiporter 15)
- LOC4338641 (cation/H(+) antiporter 20)
- LOC9270505 (sodium/hydrogen exchanger 4)
- LOC4352800 (cation/H(+) antiporter 19)
- LOC4344527 (cation/H(+) antiporter 15)
- LOC4339137 (cation/H(+) antiporter 15)
- LOC4352807 (K(+) efflux antiporter 3, chloroplastic)
- LOC4337811 (sodium/hydrogen exchanger 1-like)
- LOC9270824 (cation/H(+) antiporter 19)
- LOC4327491 (cation/H(+) antiporter 15)
- LOC4331483 (K(+) efflux antiporter 5)
- LOC9270263 (sodium/hydrogen exchanger 6)
- LOC4351361 (cation/H(+) antiporter 15)
- LOC4337604 (cation/H(+) antiporter 20)
- LOC4347753 (cation/H(+) antiporter 2)
- LOC4338277 (cation/H(+) antiporter 19)
- Os01g0969400
- LOC4344217 (sodium/hydrogen exchanger 1-like)

Solute transport > carrier-mediated transport > CDF superfamily (26):
LOC107276477, LOC4324573, LOC4325974, LOC4327371, LOC4328874, LOC4330140, LOC4330894, LOC4331262, LOC4331825, LOC4332125, LOC4332819, LOC4333044, LOC4333615, LOC4337242, LOC4337694, LOC4339024, LOC4339806, LOC4345598, LOC4348706, LOC4349770, LOC4351058, LOC4352835, LOC9269067, LOC9269174, LOC9271552,
NCL1
